Organism: Mus musculus (translated from human by orthology)

Regulation collected from pathway and interaction resources:
- Tnfsf14 (Tumor necrosis factor ligand superfamily member 14) activates [this gene product] [CellCall, CellChatDB, CellPhoneDB, CellTalkDB, DLRP, EMBRACE, Fantom5, Guide2Pharma, HINT, HPMR, HPRD, ICELLNET, InnateDB, KEGG, Lit-BM-17, Ramilowski2015, SPIKE, STRING, UniProt, Wang, connectomeDB2020, iTALK, scConnect; PMID 10318773, 10799510, 9462508, 26977880, 11239407, 12571250, 9739048]
- Ltb (Lymphotoxin-beta) activates [this gene product] [CellPhoneDB, CellTalkDB, DLRP, EMBRACE, Fantom5, Guide2Pharma, HINT, HPMR, HPRD, InnateDB, KEGG, Ramilowski2015, SIGNOR, SPIKE, UniProt, Wang, connectomeDB2020, iTALK; PMID 7916655, 7995952, 24248355, 8171323, 792, 12387745]
- Lta (Lymphotoxin-alpha) activates [this gene product] [CellTalkDB, DIP, DLRP, EMBRACE, Fantom5, Guide2Pharma, HPRD, KEGG, Ramilowski2015, SIGNOR, Wang, connectomeDB2020, iTALK; PMID 8171323, 7995952]
- Tnf (Tumor necrosis factor) acts on [this gene product] [Baccin2019, DIP, DLRP, EMBRACE, iTALK; PMID 24636534, 8171323]
- Ar (Androgen receptor) regulates transcription of [this gene product] [HTRIdb; PMID 20610535]
- Foxo1 (Forkhead box protein O1) induces transcription of [this gene product] [TFactS; PMID 15632117]
- Nr3c1 (Glucocorticoid receptor) induces transcription of [this gene product] [ENCODE-proximal, ExTRI, NTNU.Curated; PMID 11399522]
- Wwtr1 (WW domain-containing transcription regulator protein 1) induces transcription of [this gene product] [SIGNOR, TRRUST; PMID 22470139]
- Binding partners, no direction known: Birc2 [HINT, HPRD, InnateDB; PMID 12571250, 33961781]; Diablo [HINT, HPRD, InnateDB; PMID 12571250, 33961781]; [this gene product] [HINT, HPRD, InnateDB, Lit-BM-17; PMID 10207006, 14517219, 20732415, 9371602]; Traf3 [BioGRID, DIP, ELM, HINT, HPRD, InnateDB, IntAct, LMPID, Lit-BM-17; PMID 9122217, 14517219, 10753918, 12571250, 15743811, 20732415, 33961781, 7859281, 9162022, 9388227, 20348096, 26186194]; Traf5 [HINT, HPRD, InnateDB; PMID 14517219, 9162022, 9511754, 8663299]

Target: Ltbr
Identifier: P50284
Protein name: Tumor necrosis factor receptor superfamily member 3